Clusters of the STRING functional association network
Organism: Sus scrofa
Each line gives the genes, then the name.

ZNF404, ZNF618, PHF14, L3MBTL3, ZNF10, FHL2 -> Mixed, incl. Atrial cardiac muscle cell development, and Regulation of mesenchymal cell proliferation involved in lung development
GTF2I, ADAMTSL3, LOC110258216, SORCS1, GTF2IRD1 -> GTF2I-like repeat, and Sortilin, C-terminal
RHOF, TMEM63B, ZNF467, TMEM150C, TMEM60, GPRC5C, NIBAN2, C11orf74, TMEM120B, TMEM87A, PHACTR2, ZNF518B, TMEM120A -> Mixed, incl. TMPIT-like protein, and Mechanosensitive ion channel activity
ZNF467, TMEM60, C11orf74, ZNF518B, TMEM120A -> Mixed, incl. TMPIT-like protein, and Intraciliary transport particle A binding
TMEM63B, TMEM150C, GPRC5C, TMEM87A, PHACTR2 -> Mixed, incl. Platelet alpha granule membrane, and CSC1/OSCA1-like, 7TM region
RRP36, GAREM1, TCHHL1, PRR35, KCNG3, PKDCC, SLC4A1AP, ADAMTS14, CCDC36, MTMR14, TIGD3, ZNF346, USP43, SIPA1L2, CAMSAP2, CCDC97, TMEM88, NOL7, METRN, KLHDC8B, DIDO1, TOGARAM1, ZNF263, KRT73, NPAT, ZKSCAN5, ARAP2, ACBD4, AMMECR1L, TMUB2, VWC2, CHN2, ZNF384, AMZ1, CHST1, SPINK8, ZNF143, NUBP1 -> Mostly uncharacterized, incl. Spp1/CFP1, and Chimaerin
RRP36, TCHHL1, PRR35, KCNG3, PKDCC, ADAMTS14, CCDC36, TIGD3, USP43, SIPA1L2, CAMSAP2, TMEM88, METRN, KLHDC8B, DIDO1, TOGARAM1, KRT73, ARAP2, ACBD4, VWC2, CHN2, SPINK8 -> Mostly uncharacterized, incl. Spp1/CFP1, and Chimaerin
RRP36, PRR35, KCNG3, PKDCC, CCDC36, TIGD3, SIPA1L2, METRN, KLHDC8B, DIDO1, TOGARAM1, ACBD4 -> Mostly uncharacterized, incl. Spp1/CFP1, and rRNA biogenesis protein RRP36
RRP36, PRR35, KCNG3, CCDC36, SIPA1L2 -> Mixed, incl. rRNA biogenesis protein RRP36, and Regulation of homologous chromosome segregation
TOMM20L, TOMM5, TOMM40L, MTX1, TOMM7, MTX3, LOC100739656, SAMM50, TOMM6, TOMM70, TOMM40, TOMM20, TOMM22 -> Mitochondrial outer membrane translocase complex
TCHHL1, ADAMTS14, USP43, CAMSAP2, TMEM88, KRT73, ARAP2, VWC2, CHN2, SPINK8 -> Mixed, incl. Chimaerin, and Transmembrane protein 88
USP43, CAMSAP2, KRT73, CHN2, SPINK8 -> Mixed, incl. Chimaerin, and CKK domain
TOMM5, TOMM7, TOMM6, TOMM70, TOMM40, TOMM20, TOMM22 -> PINK1-PRKN Mediated Mitophagy
GAREM1, SLC4A1AP, MTMR14, ZNF346, CCDC97, NOL7, ZNF263, NPAT, ZKSCAN5, AMMECR1L, TMUB2, ZNF384, AMZ1, CHST1, ZNF143, NUBP1 -> Mostly uncharacterized, incl. AMMECR1 domain, and Peptidase M54, archaemetzincin
SLC4A1AP, MTMR14, ZNF346, CCDC97, NOL7, NPAT, ZKSCAN5, AMMECR1L, TMUB2, ZNF143, NUBP1 -> Mostly uncharacterized, incl. AMMECR1 domain, and Protein localization to cell cortex
SLC4A1AP, MTMR14, ZNF346, NOL7, AMMECR1L, TMUB2 -> Mixed, incl. AMMECR1 domain, and Transmembrane and ubiquitin-like domain-containing protein 1/2
GAREM1, ZNF263, ZNF384, AMZ1, CHST1 -> Mixed, incl. Peptidase M54, archaemetzincin, and CABIT domain
PAX9, RNF207, ZC3H12D, SASH3, RAB33A, CAMSAP3, JMJD4, SETD9, CAMTA2, ZNF628, I3LI30_PIG, TMEM198, CTXN2, MT1D, LOC100626328, A0A286ZRB2_PIG, MKRN2, NUPR1, TMEM170B, LSP1, CCDC80, LRRC32, TRAM2, STKLD1, AGAP1, SLC25A21, FMO1, DIP2A, A0A287BGM8_PIG, ARHGAP22, FAM131B, C1QTNF8, FSTL1, A0A287BTJ5_PIG, ZC3HAV1L, LOC110258488, LOC110258490, TMX1, SAMD4A, AMER3 -> Mostly uncharacterized, incl. RAS processing, and Zinc finger, C3HC4 RING-type
PAX9, RNF207, ZC3H12D, SASH3, RAB33A, CAMSAP3, JMJD4, SETD9, CAMTA2, ZNF628, MT1D, LOC100626328, A0A286ZRB2_PIG, MKRN2, NUPR1, TMEM170B, LSP1, CCDC80, LRRC32, TRAM2, AGAP1, SLC25A21, FMO1, DIP2A, A0A287BGM8_PIG, ARHGAP22, C1QTNF8, FSTL1, A0A287BTJ5_PIG, ZC3HAV1L, LOC110258488, LOC110258490, TMX1, SAMD4A -> Mostly uncharacterized, incl. RAS processing, and Zinc finger, C3HC4 RING-type
PAX9, RNF207, ZC3H12D, SASH3, RAB33A, CAMSAP3, JMJD4, SETD9, LOC100626328, A0A286ZRB2_PIG, MKRN2, SLC25A21, DIP2A, A0A287BGM8_PIG, ARHGAP22, FSTL1, ZC3HAV1L, LOC110258488, LOC110258490 -> Mixed, incl. RAS processing, and Zonula adherens maintenance
PAX9, LOC100626328, A0A286ZRB2_PIG, SLC25A21, A0A287BGM8_PIG, LOC110258488, LOC110258490 -> RAS processing, and Alpha-ketoglutarate transmembrane transporter activity
RNF207, SASH3, RAB33A, CAMSAP3, JMJD4 -> Mixed, incl. Zonula adherens maintenance, and Regulation of heart looping
CAMTA2, ZNF628, MT1D, NUPR1, TMEM170B, CCDC80, LRRC32, TRAM2, AGAP1, TMX1, SAMD4A -> Mostly uncharacterized, incl. TRAM1-like protein, and Protein Smaug, SAM domain
TMEM170B, LRRC32, TRAM2, AGAP1, TMX1 -> Mixed, incl. TRAM1-like protein, and Transmembrane protein 170
CAMTA2, ZNF628, NUPR1, CCDC80, SAMD4A -> Mixed, incl. Protein Smaug, SAM domain, and CG-1 domains are highly conserved domains of about 130 amino-acid residues containing a predicted bipartite NLS and named after a partial cDNA clone isolated from parsley encoding a sequence-specific DNA-binding protein PUBMED:8075408. CG-1 domains ...
I3LI30_PIG, TMEM198, CTXN2, STKLD1, FAM131B, AMER3 -> Mixed, incl. Cortexin, and Protein FAM131
PRRG2, MGARP, P4HTM, LAX1, F1SJA6_PIG, CPVL, ZACN, MANBAL, NOSIP, FAXC, RCN3, A3GALT2, A0A286ZM72_PIG, A0A287A3M1_PIG, A0A287A3W9_PIG, PITPNM2, NAT8, MLIP, TMTC1, TRAM1, MFSD6, ARHGEF19, NXPE3, BHLHA15, RBMS1, ZCWPW1, QSER1, DPY19L4, DUSP14, DSTYK, DPY19L1, TMTC2, CLMP, PRELID2, LOC110261410, MREG -> Mostly uncharacterized, incl. Protein mannosylation, and Uncharacterised protein family UPF0239
PRRG2, MGARP, LAX1, CPVL, ZACN, NOSIP, FAXC, RCN3, A3GALT2, A0A286ZM72_PIG, A0A287A3M1_PIG, PITPNM2, NAT8, MLIP, TMTC1, TRAM1, MFSD6, ARHGEF19, BHLHA15, RBMS1, ZCWPW1, QSER1, DPY19L4, DUSP14, DSTYK, TMTC2, CLMP, PRELID2, LOC110261410, MREG -> Mostly uncharacterized, incl. Protein mannosylation, and Phospholipid transfer activity
PRRG2, LAX1, CPVL, NOSIP, FAXC, RCN3, PITPNM2, NAT8, TRAM1, MFSD6, ARHGEF19, BHLHA15, RBMS1, QSER1, DUSP14, DSTYK, TMTC2, PRELID2, LOC110261410, MREG -> Mostly uncharacterized, incl. TRAM1-like protein, and Peptidase S10, serine carboxypeptidase
LAX1, FAXC, PITPNM2, TRAM1, BHLHA15, RBMS1, QSER1, DUSP14, DSTYK, TMTC2, PRELID2, LOC110261410 -> Mostly uncharacterized, incl. TRAM1-like protein, and Domain of unknown function DUF4211
FAXC, PITPNM2, QSER1, DSTYK, TMTC2 -> Mixed, incl. Domain of unknown function DUF4211, and Protein O-mannosyl-transferase TMTC, DUF1736
LAX1, TRAM1, BHLHA15, DUSP14, PRELID2 -> Mixed, incl. TRAM1-like protein, and Atypical dual specificity phosphatase, subfamily B
CPVL, NAT8, MFSD6, ARHGEF19, MREG -> Mixed, incl. Peptidase S10, serine carboxypeptidase, and Major facilitator superfamily associated domain
MGARP, ZACN, A3GALT2, A0A286ZM72_PIG, A0A287A3M1_PIG, MLIP, TMTC1, ZCWPW1, DPY19L4, CLMP -> Mixed, incl. Zinc finger CW-type PWWP domain protein ZCWPW1/ZCWPW2, and Dpy-19/Dpy-19-like
ZACN, A0A287A3M1_PIG, MLIP, TMTC1, DPY19L4 -> Mixed, incl. Dpy-19/Dpy-19-like, and Protein O-mannosyl-transferase TMTC, DUF1736
MGARP, A3GALT2, A0A286ZM72_PIG, ZCWPW1, CLMP -> Mixed, incl. Zinc finger CW-type PWWP domain protein ZCWPW1/ZCWPW2, and Negative regulation of dendrite development
P4HTM, F1SJA6_PIG, MANBAL, A0A287A3W9_PIG, NXPE3, DPY19L1 -> Mixed, incl. Uncharacterised protein family UPF0239, and Dpy-19/Dpy-19-like
APOF-2, TMBIM4, ZNF23, CD164L2, NR6A1, PLAG1, CGREF1, LRRC66, C1QL3, CDHR4, SYT9, PARD3B, SUSD3, ALKBH7, MSRB3, TRIM45, ACBD7, SPOCK1, A0A287A2Y2_PIG, LOC110260842, TMEM150A, R3HDM1, ALPK3, MON1A, LOC110260576, LOC110261298, LEMD3, SLC39A5, OR10P1, CCDC174, ABCC4, APOF, LCORL, SLC25A44, NAGLU, CCER2, LOC110261363, A0A5G2R4Y4_PIG, TRMT2B, LOC100153359 -> Mostly uncharacterized, incl. Pheromone receptor activity, and Apolipoprotein F
TMBIM4, ZNF23, CD164L2, NR6A1, PLAG1, LRRC66, C1QL3, SYT9, PARD3B, SUSD3, ALKBH7, MSRB3, TRIM45, ACBD7, TMEM150A, ALPK3, LOC110261298, LEMD3, CCDC174, ABCC4, LCORL, SLC25A44, NAGLU, CCER2, LOC110261363, A0A5G2R4Y4_PIG, TRMT2B, LOC100153359 -> Mostly uncharacterized, incl. Pheromone receptor activity, and ATP-binding cassette sub-family C member 4, six-transmembrane helical domain 1
TMBIM4, ZNF23, NR6A1, PLAG1, C1QL3, SYT9, PARD3B, ALKBH7, MSRB3, TRIM45, TMEM150A, ALPK3, LEMD3, CCDC174, ABCC4, LCORL, SLC25A44, TRMT2B, LOC100153359 -> Mostly uncharacterized, incl. ATP-binding cassette sub-family C member 4, six-transmembrane helical domain 1, and Man1/Src1, C-terminal
